Murein Biosynthesis in Kocuria salsicia G1
Subsystem of EMBL GEMs Kocuria salsicia G1, a genome-scale metabolic model of Kocuria salsicia G1. It holds 10 reactions and 3 genes.
The model file names no subsystems; reactions are grouped by the subsystem or pathway that their identifiers have in BiGG, VMH, KEGG or MetaCyc, so a group may be only a fragment of its pathway.

reaction | equation | compartment | EC | gene rule | PMID
Murein D,D-carboxypeptidase (murein5p3p) (periplasm) | H2O + Two linked disacharide pentapeptide and tripeptide murein units (uncrosslinked, middle of chain) → D-Alanine + Two linked disacharide tetrapeptide and tripeptide murein units (uncrosslinked, middle of chain) | periplasm | 3.4.16.4 | WP_055082555.1 | -
Murein polymerizing transglycosylase | 2 Undecaprenyl-diphospho-N-acetylmuramoyl-(N-acetylglucosamine)-L-ala-D-glu-meso-2,6-diaminopimeloyl-D-ala-D-ala [cytosol] → 2 H+ [cytosol] + 2 Undecaprenyl diphosphate [cytosol] + Two linked disacharide pentapeptide murein units (uncrosslinked, middle of chain) [periplasm] | several | - | WP_055082309.1 or WP_055085835.1 | -
Murein crosslinking transpeptidase 1A:(A2pm->D-ala) (periplasm) | Two linked disacharide pentapeptide murein units (uncrosslinked, middle of chain) → D-Alanine + Two disacharide linked murein units, pentapeptide crosslinked tetrapeptide (A2pm->D-ala) (middle of chain) | periplasm | - | WP_055082309.1 or WP_055085835.1 | -
Murein D,D-carboxypeptidase (murein5px4p) (periplasm) | H2O + Two disacharide linked murein units, pentapeptide crosslinked tetrapeptide (A2pm->D-ala) (middle of chain) → D-Alanine + Two disacharide linked murein units, tetrapeptide corsslinked tetrapeptide (A2pm->D-ala) (middle of chain) | periplasm | 3.4.16.4 | WP_055082555.1 | -
Murein crosslinking transpeptidase 1B:(A2pm->A2pm) (periplasm) | Two linked disacharide pentapeptide murein units (uncrosslinked, middle of chain) → D-Alanyl-D-alanine + Two disacharide linked murein units, pentapeptide corsslinked tripeptide (A2pm->A2pm) (middle of chain) | periplasm | - | WP_055082309.1 or WP_055085835.1 | -
Murein D,D-carboxypeptidase (murein5p5p) (periplasm) | H2O + Two linked disacharide pentapeptide murein units (uncrosslinked, middle of chain) → D-Alanine + Two linked disacharide pentapeptide and tetrapeptide murein units (uncrosslinked, middle of chain) | periplasm | 3.4.16.4 | WP_055082555.1 | -
Murein D,D-carboxypeptidase (murein5p4p) (periplasm) | H2O + Two linked disacharide pentapeptide and tetrapeptide murein units (uncrosslinked, middle of chain) → D-Alanine + Two linked disacharide tetrapeptide murein units (uncrosslinked, middle of chain) | periplasm | 3.4.16.4 | WP_055082555.1 | -
Murein polymerizing transglycosylase 2 (three linked units) | Undecaprenyl-diphospho-N-acetylmuramoyl-(N-acetylglucosamine)-L-ala-D-glu-meso-2,6-diaminopimeloyl-D-ala-D-ala [cytosol] + Two linked disacharide pentapeptide murein units (uncrosslinked, middle of chain) [periplasm] → H+ [cytosol] + Undecaprenyl diphosphate [cytosol] + Three linked disacharide pentapeptide murein units (uncrosslinked, middle of chain) [periplasm] | several | - | WP_055082309.1 | -
Murein crosslinking transpeptidase 1A:(A2pm->D-ala) (periplasm) | Three linked disacharide pentapeptide murein units (uncrosslinked, middle of chain) → 2 D-Alanine + Three disacharide linked murein units (pentapeptide crosslinked tetrapeptide (A2pm->D-ala) tetrapeptide corsslinked tetrapeptide (A2pm->D-ala)) (middle of chain) | periplasm | - | WP_055082309.1 or WP_055085835.1 | -
Murein D,D-carboxypeptidase (murein5px4px4p) (periplasm) | H2O + Three disacharide linked murein units (pentapeptide crosslinked tetrapeptide (A2pm->D-ala) tetrapeptide corsslinked tetrapeptide (A2pm->D-ala)) (middle of chain) → D-Alanine + Three disacharide linked murein units (tetrapeptide crosslinked tetrapeptide (A2pm->D-ala) & tetrapeptide corsslinked tetrapeptide (A2pm->D-ala)) (middle of chain) | periplasm | 3.4.16.4 | WP_055082555.1 | -